Alanine, aspartate and glutamate metabolism - Mycolicibacterium sp. HK-90
KEGG pathway myh00250
Organism: Mycolicibacterium sp. HK-90 (Prokaryotes > Bacteria > Actinomycetota > Mycolicibacterium)
Projected from a reference pathway through KEGG orthologs, so not all of it need apply to this organism.
Class: Metabolism > Amino acid metabolism

## GABA (gamma-Aminobutyrate) shunt (module M00027, complete in this genome)
1. L-Glutamate => 4-Aminobutanoate. L-Glutamate <=> 4-Aminobutanoate + CO2 (R00261, EC 4.1.1.15). Catalysed by glutamate decarboxylase: QU592_07485.
2. 4-Aminobutanoate <=> Succinate semialdehyde. 4-Aminobutanoate + 2-Oxoglutarate <=> Succinate semialdehyde + L-Glutamate (R01648, EC 2.6.1.19). Catalysed by 4-aminobutyrate aminotransferase / (S)-3-amino-2-methylpropionate transaminase / 5-aminovalerate transaminase: gabT (QU592_03135), gabT (QU592_07380), gabT (QU592_13745).
3. Succinate semialdehyde => Succinate. Succinate semialdehyde + NAD+ + H2O <=> Succinate + NADH + H+ (R00713, EC 1.2.1.16). Catalysed by succinate-semialdehyde dehydrogenase / glutarate-semialdehyde dehydrogenase: QU592_02415, QU592_03140, QU592_07330, QU592_25080, QU592_26855, QU592_29925. Alternatively: Succinate semialdehyde + NADP+ + H2O <=> Succinate + NADPH + H+ (R00714, EC 1.2.1.16, 1.2.1.79). Catalysed by succinate-semialdehyde dehydrogenase / glutarate-semialdehyde dehydrogenase: QU592_02415, QU592_03140, QU592_07330, QU592_25080, QU592_26855, QU592_29925.

## Further reactions
  L-Glutamate <=> Ammonia + 2-Oxoglutarate. L-Glutamate + NAD+ + H2O <=> 2-Oxoglutarate + Ammonia + NADH + H+ (R00243, EC 1.4.1.2). Catalysed by glutamate dehydrogenase: QU592_02985, QU592_20720.
  L-Glutamate <=> Ammonia + 2-Oxoglutarate. L-Glutamate + NADP+ + H2O <=> 2-Oxoglutarate + Ammonia + NADPH + H+ (R00248, EC 1.4.1.13, 1.4.1.4). Catalysed by glutamate dehydrogenase (NADP+): gdhA (QU592_24555); glutamate synthase (NADPH) large chain: gltB (QU592_15275), QU592_19620, gltB (QU592_29975); glutamate synthase (NADPH) small chain: QU592_15280, QU592_29970.
  L-Glutamine + 2-Oxoglutarate => L-Glutamate. 2 L-Glutamate + NADP+ <=> L-Glutamine + 2-Oxoglutarate + NADPH + H+ (R00114, EC 1.4.1.13). Catalysed by glutamate synthase (NADPH) large chain: gltB, QU592_19620; glutamate synthase (NADPH) small chain: QU592_15280, QU592_29970.
  L-Glutamate => L-Glutamine. ATP + L-Glutamate + Ammonia <=> ADP + Orthophosphate + L-Glutamine (R00253, EC 6.3.1.2). Catalysed by glutamine synthetase: QU592_07355, QU592_12150, QU592_16660, glnA (QU592_18870), glnA (QU592_18905), glnT (QU592_28870).
  L-Glutamine => Ammonia + L-Glutamate. L-Glutamine + H2O <=> L-Glutamate + Ammonia (R00256, EC 3.5.1.2, 6.3.5.5). Catalysed by glutaminase: glsA (QU592_22035); carbamoyl-phosphate synthase large subunit: carB (QU592_14285); carbamoyl-phosphate synthase small subunit: carA (QU592_14280); phosphoribosylformylglycinamidine synthase subunit PurQ / glutaminase: purQ (QU592_26455).
  L-Glutamine => Carbamoyl phosphate. 2 ATP + L-Glutamine + HCO3- + H2O <=> 2 ADP + Orthophosphate + L-Glutamate + Carbamoyl phosphate (R00575, EC 6.3.5.5). Catalysed by carbamoyl-phosphate synthase large subunit: carB; carbamoyl-phosphate synthase small subunit: carA.
  L-Glutamine => D-Glucosamine 6-phosphate. L-Glutamine + D-Fructose 6-phosphate <=> L-Glutamate + D-Glucosamine 6-phosphate (R00768, EC 2.6.1.16). Catalysed by glutamine---fructose-6-phosphate transaminase (isomerizing): glmS (QU592_07430).
  L-Glutamine => 5-Phosphoribosylamine. 5-Phosphoribosylamine + Diphosphate + L-Glutamate <=> L-Glutamine + 5-Phospho-alpha-D-ribose 1-diphosphate + H2O (R01072, EC 2.4.2.14). Catalysed by amidophosphoribosyltransferase: purF (QU592_26380).
  (S)-1-Pyrroline-5-carboxylate <=> L-Glutamate. (S)-1-Pyrroline-5-carboxylate + NAD+ + 2 H2O <=> L-Glutamate + NADH + H+ (R00707, EC 1.2.1.88). Catalysed by 1-pyrroline-5-carboxylate dehydrogenase: pruA (QU592_23055).
  (S)-1-Pyrroline-5-carboxylate <=> L-Glutamate. (S)-1-Pyrroline-5-carboxylate + NADP+ + 2 H2O <=> L-Glutamate + NADPH + H+ (R00708, EC 1.2.1.88). Catalysed by 1-pyrroline-5-carboxylate dehydrogenase: pruA.
  L-Alanine <=> Pyruvate. L-Alanine + 2-Oxoglutarate <=> Pyruvate + L-Glutamate (R00258, EC 2.6.1.2). Catalysed by alanine-synthesizing transaminase: QU592_03600.
  Pyruvate => L-Alanine. L-Alanine + NAD+ + H2O <=> Pyruvate + Ammonia + NADH + H+ (R00396, EC 1.4.1.1). Catalysed by alanine dehydrogenase: ald (QU592_12395).
  L-Aspartate => Oxaloacetate. L-Aspartate + H2O + Oxygen <=> Oxaloacetate + Ammonia + Hydrogen peroxide (R00357, EC 1.4.3.16). Catalysed by L-aspartate oxidase: QU592_15125.
  L-Asparagine => L-Aspartate. L-Asparagine + H2O <=> L-Aspartate + Ammonia (R00485, EC 3.5.1.1). Catalysed by L-asparaginase: QU592_14930, QU592_25660.
  L-Aspartate => Fumarate. L-Aspartate <=> Fumarate + Ammonia (R00490, EC 4.3.1.1). Catalysed by aspartate ammonia-lyase: QU592_02440, QU592_03080.
  L-Aspartate <=> L-Asparagine. ATP + L-Aspartate + L-Glutamine + H2O <=> AMP + Diphosphate + L-Asparagine + L-Glutamate (R00578, EC 6.3.5.4). Catalysed by asparagine synthase (glutamine-hydrolysing): QU592_12135, asnB (QU592_18765).
  L-Aspartate => N6-(1,2-Dicarboxyethyl)-AMP. GTP + IMP + L-Aspartate <=> GDP + Orthophosphate + N6-(1,2-Dicarboxyethyl)-AMP (R01135, EC 6.3.4.4). Catalysed by adenylosuccinate synthase: QU592_03975.
  N6-(1,2-Dicarboxyethyl)-AMP => Fumarate. N6-(1,2-Dicarboxyethyl)-AMP <=> Fumarate + AMP (R01083, EC 4.3.2.2). Catalysed by adenylosuccinate lyase: purB (QU592_26525).
  L-Aspartate => N-Carbamoyl-L-aspartate. Carbamoyl phosphate + L-Aspartate <=> Orthophosphate + N-Carbamoyl-L-aspartate (R01397, EC 2.1.3.2). Catalysed by aspartate carbamoyltransferase catalytic subunit: QU592_14265.
  L-Aspartate => N-(L-Arginino)succinate. ATP + L-Citrulline + L-Aspartate <=> AMP + Diphosphate + N-(L-Arginino)succinate (R01954, EC 6.3.4.5). Catalysed by argininosuccinate synthase: QU592_17615.
  N-(L-Arginino)succinate => Fumarate. N-(L-Arginino)succinate <=> Fumarate + L-Arginine (R01086, EC 4.3.2.1). Catalysed by argininosuccinate lyase: argH (QU592_17610).

## Modules complete in this genome
  GABA (gamma-Aminobutyrate) shunt (M00027)
